Organism: Actinacidiphila bryophytorum DS3, genome GCF_024927965.1 (Actinomycetota); 13 of 18 orthologous groups of one pathway present.

- GlpA, Glycerol-3-phosphate dehydrogenase (COG0578; EC 1.1.5.3): NYE86_RS11425 (WP_259438684.1, 534 aa), NYE86_RS28345 (WP_259441442.1, 641 aa), NYE86_RS31075 (WP_259441874.1, 568 aa)
- GpsA, Glycerol-3-phosphate dehydrogenase (COG0240; EC 1.1.1.94): NYE86_RS27035 (WP_259441248.1, 333 aa)
- DAK1, Dihydroxyacetone kinase (COG2376; EC 2.7.1.29;EC 2.7.1.121): NYE86_RS14300 (WP_205047208.1, 330 aa), NYE86_RS25380 (WP_259440995.1, 219 aa), NYE86_RS25385 (WP_259440996.1, 331 aa)
- GldA, Glycerol dehydrogenase (COG0371; EC 1.1.1.6): NYE86_RS23710 (WP_259440732.1, 353 aa)
- Idi, Isopentenyldiphosphate isomerase (COG1443; EC 5.3.3.2): NYE86_RS11040 (WP_259438623.1, 179 aa), NYE86_RS23730 (WP_259440735.1, 204 aa)
- LldD, Isopentenyl-diphosphate delta-isomerase (COG1304; EC 5.3.3.2): NYE86_RS02910 (WP_259437349.1, 343 aa), NYE86_RS15255 (WP_259439272.1, 396 aa)
- Dxr, 1-deoxy-D-xylulose 5-phosphate reductoisomerase (COG0743; EC 1.1.1.267): NYE86_RS26475 (WP_259441164.1, 418 aa)
- IspA, Geranylgeranyl pyrophosphate synthase (COG0142; EC 2.5.1.10): NYE86_RS21815 (WP_259440404.1, 353 aa), NYE86_RS23670 (WP_205047599.1, 356 aa), NYE86_RS28125 (WP_259441405.1, 670 aa), NYE86_RS31855 (WP_259441976.1, 340 aa)
- IspD, 2-C-methyl-D-erythritol 4-phosphate cytidylyltransferase (COG1211; EC 2.7.7.60): NYE86_RS33125 (WP_205046900.1, 242 aa)
- IspE, 4-diphosphocytidyl-2-C-methyl-D-erythritol 2-phosphate synthase (COG1947; EC 2.7.1.148): NYE86_RS04600 (WP_259437623.1, 299 aa)
- IspF, 2-C-methyl-D-erythritol 2,4-cyclodiphosphate synthase (COG0245; EC 4.6.1.12): NYE86_RS33120 (WP_259442175.1, 172 aa)
- IspG, 4-hydroxy-3-methylbut-2-enyl diphosphate synthase IspG/GcpE (COG0821; EC 1.17.7.1;EC 1.17.7.3): NYE86_RS26465 (WP_259441162.1, 384 aa), NYE86_RS28130 (WP_205043335.1, 385 aa)
- IspH, 4-Hydroxy-3-methylbut-2-enyl diphosphate reductase IspH (COG0761; EC 1.17.7.4): NYE86_RS28125 (WP_259441405.1, 670 aa), NYE86_RS29870 (WP_259441684.1, 329 aa)
Not found in this genome: PksG (COG3425), HMG1 (COG1257), ERG12 (COG1577), ERG8 (COG3890), MVD1 (COG3407)

Pathway or system: Isoprenoid biosynthesis.
